Pathway: Adipocytokine signaling pathway - Mus musculus (house mouse)
KEGG pathway mmu04920
Organism: Mus musculus (house mouse) (Eukaryotes > Animals > Mammals > Rodents)
Class: Organismal Systems > Endocrine system

Increased adipocyte volume and number are positively correlated with leptin production, and negatively correlated with production of adiponectin. Leptin is an important regulator of energy intake and metabolic rate primarily by acting at hypothalamic nuclei. Leptin exerts its anorectic effects by modulating the levels of neuropeptides such as NPY, AGRP, and alpha-MSH. This leptin action is through the JAK kinase, STAT3 phosphorylation, and nuclear transcriptional effect. Adiponectin lowers plasma glucose and FFAs. These effects are partly accounted for by adiponectin-induced AMPK activation, which in turn stimulates skeletal muscle fatty acid oxidation and glucose uptake. Furthermore, activation of AMPK by adiponectin suppresses endogenous glucose production, concomitantly with inhibition of PEPCK and G6Pase expression. The proinflammatory cytokine TNFalpha has been implicated as a link between obesity and insulin resistance. TNFalpha interferes with early steps of insulin signaling. Several data have shown that TNFalpha inhibits IRS1 tyrosine phosphorylation by promoting its serine phosphorylation. Among the serine/threonine kinases activated by TNFalpha, JNK, mTOR and IKK have been shown to be involved in this phosphorylation.

[Interactions and regulation]
- Tnf activates Tnfrsf1a and Tnfrsf1b.
- Tnfrsf1a activates Tradd.
- Tradd activates Traf2.
- Traf2 indirectly activates Mtor, Mapk10/Mapk8/Mapk9 and Chuk/Ikbkb/Ikbkg.
- Mtor inhibits Irs1 group (Irs1, Irs3, Irs4, Irs2).
- Chuk/Ikbkb/Ikbkg phosphorylates Nfkbia/Nfkbib/Nfkbie.
- Chuk/Ikbkb/Ikbkg inhibits Irs1 group by phosphorylation.
- Mapk10/Mapk8/Mapk9 inhibits Irs1 group by phosphorylation.
- Tnfrsf1b activates Traf2.
- Nfkb1/Rela dissociates from Nfkbia/Nfkbib/Nfkbie.
- Nfkb1/Rela induces expression of Socs3.
- Socs3 inhibits Irs1 group, Lepr and Jak2.
- Lepr activates Jak2.
- Lepr indirectly activates Ppara and Stk11.
- Jak2 activates Stat3 and Ptpn11 by phosphorylation.
- Stat3 induces expression of Socs3, Pomc and Cpt1a/Cpt1b/Cpt1c.
- Stat3 represses expression of Ppargc1a, Agrp and Npy.
- Cpt1a/Cpt1b/Cpt1c is linked to Acsl1 group (Acsl1, Acsl6, Acsbg2, Acsl5, Acsl4, Acsl3, Acsbg3, Acsbg1) via Acyl-CoA.
- Acsl1 group is linked to Fatty acid (relation type not given).
- Ppara induces expression of Cpt1a/Cpt1b/Cpt1c.
- Ppara is linked to Long-chain fatty acid (relation type not given).
- Stk11 activates Prkaa1 group (Prkaa1, Prkaa2, Prkab2, Prkag2, Prkab1, Prkag1, Prkag3) by phosphorylation.
- Prkaa1 group indirectly activates Slc2a1/Slc2a4.
- Prkaa1 group indirectly inhibits Pck1/Pck2 and G6pc1/G6pc2/G6pc3.
- Prkaa1 group inhibits Acacb by phosphorylation.
- Acacb is linked to Cpt1a/Cpt1b/Cpt1c via Malonyl-CoA.
- Prkcq activates Chuk/Ikbkb/Ikbkg and Mapk10/Mapk8/Mapk9.
- Prkcq is linked to Diacylglycerol (relation type not given).
- Akt1/Akt2/Akt3 is linked to N-Acylsphingosine (relation type not given).
- Cd36 is linked to Fatty acid (relation type not given).
- Lep activates Lepr.
- Adipoq activates Adipor2/Adipor1.
- Adipor2/Adipor1 indirectly activates Ppara.
- Adipor2/Adipor1 binds Appl1.
- Calcium cation activates Camkk2.
- Camkk2 activates Prkaa1 group by phosphorylation.
- Rxra/Rxrb/Rxrg is linked to 9-cis-Retinoic acid (relation type not given).

[Genes]
- Acacb (100705): acetyl-CoA carboxylase 2 isoform 2 precursor [K01946; EC 6.4.1.2, 6.3.4.14, 2.1.3.15]
- Prkaa1 (105787): 5'-AMP-activated protein kinase catalytic subunit alpha-1 isoform 1 [K07198; EC 2.7.11.31]
- Prkaa2 (108079): 5'-AMP-activated protein kinase catalytic subunit alpha-2 isoform 1 [K07198; EC 2.7.11.31]
- Prkab2 (108097): 5'-AMP-activated protein kinase subunit beta-2 [K07199]
- Prkag2 (108099): 5'-AMP-activated protein kinase subunit gamma-2 isoform 1 [K07200]
- Npy (109648): pro-neuropeptide Y preproprotein [K05232]
- Adipoq (11450): adiponectin precursor [K07296]
- Agrp (11604): agouti-related protein precursor [K05231]
- Akt1 (11651): RAC-alpha serine/threonine-protein kinase isoform 1 [K04456; EC 2.7.11.1]
- Akt2 (11652): RAC-beta serine/threonine-protein kinase [K04456; EC 2.7.11.1]
- Cd36 (12491): platelet glycoprotein 4 [K06259]
- Chuk (12675): inhibitor of nuclear factor kappa-B kinase subunit alpha isoform 2 [K04467; EC 2.7.11.10]
- Socs3 (12702): suppressor of cytokine signaling 3 [K04696]
- Cpt1a (12894): carnitine O-palmitoyltransferase 1, liver isoform [K08765; EC 2.3.1.21]
- Cpt1b (12895): carnitine O-palmitoyltransferase 1, muscle isoform [K19523; EC 2.3.1.21]
- Acsl1 (14081): long-chain-fatty-acid--CoA ligase 1 isoform 1 [K01897; EC 6.2.1.3]
- G6pc1 (14377): glucose-6-phosphatase catalytic subunit 1 [K01084; EC 3.1.3.9]
- G6pc2 (14378): glucose-6-phosphatase 2 isoform 1 [K01084; EC 3.1.3.9]
- Ikbkb (16150): inhibitor of nuclear factor kappa-B kinase subunit beta isoform 1 [K07209; EC 2.7.11.10]
- Ikbkg (16151): NF-kappa-B essential modulator isoform 1 [K07210]
- Irs1 (16367): insulin receptor substrate 1 [K16172]
- Irs3 (16369): insulin receptor substrate 3 [K17445]
- Irs4 (16370): insulin receptor substrate 4 [K17446]
- Jak2 (16452): tyrosine-protein kinase JAK2 [K04447; EC 2.7.10.2]
- Lep (16846): leptin precursor [K05424]
- Lepr (16847): leptin receptor isoform 1 precursor [K05062]
- Nfkb1 (18033): nuclear factor NF-kappa-B p105 subunit isoform 1 [K02580]
- Nfkbia (18035): NF-kappa-B inhibitor alpha [K04734]
- Nfkbib (18036): NF-kappa-B inhibitor beta [K02581]
- Nfkbie (18037): NF-kappa-B inhibitor epsilon isoform 1 [K05872]
- Pck1 (18534): phosphoenolpyruvate carboxykinase, cytosolic [GTP] [K01596; EC 4.1.1.32]
- Prkcq (18761): protein kinase C theta type isoform 1 [K18052; EC 2.7.11.13]
- Pomc (18976): pro-opiomelanocortin preproprotein [K05228]
- Ppara (19013): peroxisome proliferator-activated receptor alpha [K07294]
- Ppargc1a (19017): peroxisome proliferator-activated receptor gamma coactivator 1-alpha isoform a [K07202]
- Prkab1 (19079): 5'-AMP-activated protein kinase subunit beta-1 [K07199]
- Prkag1 (19082): 5'-AMP-activated protein kinase subunit gamma-1 isoform 1 [K07200]
- Ptpn11 (19247): tyrosine-protein phosphatase non-receptor type 11 isoform b [K07293; EC 3.1.3.48]
- Rela (19697): transcription factor p65 isoform 1 [K04735]
- Rxra (20181): retinoic acid receptor RXR-alpha isoform 1 [K08524]
- Rxrb (20182): retinoic acid receptor RXR-beta isoform 2 [K08525]
- Rxrg (20183): retinoic acid receptor RXR-gamma isoform 1 [K08526]
- Slc2a1 (20525): solute carrier family 2, facilitated glucose transporter member 1 isoform 1 [K07299]
- Slc2a4 (20528): solute carrier family 2, facilitated glucose transporter member 4 isoform 1 [K07191]
- Camkk2 (207565): calcium/calmodulin-dependent protein kinase kinase 2 isoform 1 [K07359; EC 2.7.11.17]
- Stat3 (20848): signal transducer and activator of transcription 3 isoform 1 [K04692]
- Stk11 (20869): serine/threonine-protein kinase STK11 isoform L [K07298; EC 2.7.11.1]
- Acsl6 (216739): long-chain-fatty-acid--CoA ligase 6 isoform 3 [K01897; EC 6.2.1.3]
- Tnf (21926): tumor necrosis factor isoform 1 [K03156]
- Tnfrsf1a (21937): tumor necrosis factor receptor superfamily member 1A precursor [K03158]
- Tnfrsf1b (21938): tumor necrosis factor receptor superfamily member 1B precursor [K05141]
- Traf2 (22030): TNF receptor-associated factor 2 isoform b [K03173; EC 2.3.2.27]
- Akt3 (23797): RAC-gamma serine/threonine-protein kinase [K04456; EC 2.7.11.1]
- Prkag3 (241113): 5'-AMP-activated protein kinase subunit gamma-3 [K07200]
- Mapk10 (26414): mitogen-activated protein kinase 10 isoform 1 [K04440; EC 2.7.11.24]
- Mapk8 (26419): mitogen-activated protein kinase 8 isoform 1 [K04440; EC 2.7.11.24]
- Mapk9 (26420): mitogen-activated protein kinase 9 isoform beta2 [K04440; EC 2.7.11.24]
- Acsbg2 (328845): long-chain-fatty-acid--CoA ligase ACSBG2 [K15013; EC 6.2.1.3]
- Irs2 (384783): insulin receptor substrate 2 [K07187]
- Acsl5 (433256): long-chain-fatty-acid--CoA ligase 5 [K01897; EC 6.2.1.3]
- Acsl4 (50790): long-chain-fatty-acid--CoA ligase 4 isoform 1 [K01897; EC 6.2.1.3]
- Mtor (56717): serine/threonine-protein kinase mTOR [K07203; EC 2.7.11.1]
- G6pc3 (68401): glucose-6-phosphatase 3 [K01084; EC 3.1.3.9]
- Adipor2 (68465): adiponectin receptor protein 2 [K07297]
- Tradd (71609): tumor necrosis factor receptor type 1-associated DEATH domain protein [K03171]
- Adipor1 (72674): adiponectin receptor protein 1 [K07297]
- Appl1 (72993): DCC-interacting protein 13-alpha [K08733]
- Acsl3 (74205): fatty acid CoA ligase Acsl3 isoform a [K01897; EC 6.2.1.3]
- Pck2 (74551): phosphoenolpyruvate carboxykinase [GTP], mitochondrial [K01596; EC 4.1.1.32]
- Cpt1c (78070): carnitine O-palmitoyltransferase 1, brain isoform isoform 1 [K19524; EC 2.3.1.21]
- Acsbg3 (78625): uncharacterized protein LOC78625 [K15013; EC 6.2.1.3]
- Acsbg1 (94180): long-chain-fatty-acid--CoA ligase ACSBG1 [K15013; EC 6.2.1.3]
